Asparagine biosynthesis in Kozakia baliensis DSM 14400

Genome GCF_001787335.1 (Alphaproteobacteria); 1 of 2 orthologous groups present.

- AsnB, Asparagine synthetase B (glutamine-hydrolyzing) (COG0367; EC 6.3.5.4): A0U89_RS04270 (WP_070402227.1, 592 aa)
  L-aspartate + L-glutamine + ATP + H2O = L-asparagine + L-glutamate + AMP + diphosphate + H(+)
Not found in this genome: AsnA (COG2502)
